Organism: Bifidobacterium catulorum. Proteins placed by automatic annotation (unreviewed entries).

Other members. Genes: DF200_05755 (A0A2U2MSL2)

Pathway: proteasomal Pup-dependent pathway (protein degradation) in Bifidobacterium catulorum.
